Organism: Trichoplax adhaerens. Proteins placed by automatic annotation (unreviewed entries).

Sub-pathway: acetoacetate from (S)-3-hydroxy-3-methylglutaryl-CoA
Step 1 of 1: hydroxymethylglutaryl-CoA lyase (EC 4.1.3.4). Genes: TRIADDRAFT_61193 (B3SAA4)
  (3S)-3-hydroxy-3-methylglutaryl-CoA = acetoacetate + acetyl-CoA [RHEA:24404]

Pathway: (S)-3-hydroxy-3-methylglutaryl-CoA degradation (metabolic intermediate metabolism) in Trichoplax adhaerens.
